Organism: Capsella rubella
Source: PlantRegMap
Method: promoter scan with the factor's binding motif, no further support

Genes with the motif in their promoter (136):
Carubv10009567m.g, Carubv10006890m.g, Carubv10004180m.g, Carubv10028222m.g, Carubv10008138m.g, Carubv10012405m.g, Carubv10010980m.g, Carubv10014334m.g, Carubv10005727m.g, Carubv10004266m.g, Carubv10000224m.g, Carubv10009763m.g, Carubv10000753m.g, Carubv10010975m.g, Carubv10004543m.g, Carubv10003283m.g, Carubv10018607m.g, Carubv10025441m.g, Carubv10018151m.g, Carubv10017753m.g, Carubv10011995m.g, Carubv10010419m.g, Carubv10017473m.g, Carubv10008686m.g, Carubv10002568m.g,
Carubv10000088m.g, Carubv10025366m.g, Carubv10021489m.g, Carubv10000472m.g, Carubv10024029m.g, Carubv10001994m.g, Carubv10025669m.g, Carubv10005320m.g, Carubv10010030m.g, Carubv10027757m.g, Carubv10016946m.g, Carubv10025850m.g, Carubv10013183m.g, Carubv10019577m.g, Carubv10027023m.g, Carubv10023235m.g, Carubv10005383m.g, Carubv10003269m.g, Carubv10021493m.g, Carubv10011228m.g, Carubv10017850m.g, Carubv10010499m.g, Carubv10000892m.g, Carubv10024862m.g, Carubv10011376m.g,
Carubv10010268m.g, Carubv10014413m.g, Carubv10024784m.g, Carubv10009337m.g, Carubv10028308m.g, Carubv10025891m.g, Carubv10018887m.g, Carubv10018143m.g, Carubv10005360m.g, Carubv10012121m.g, Carubv10003460m.g, Carubv10007765m.g, Carubv10014319m.g, Carubv10000844m.g, Carubv10018524m.g, Carubv10004840m.g, Carubv10003905m.g, Carubv10011719m.g, Carubv10013914m.g, Carubv10019566m.g, Carubv10014484m.g, Carubv10018257m.g, Carubv10024190m.g, Carubv10010937m.g, Carubv10028159m.g,
Carubv10002993m.g, Carubv10019554m.g, Carubv10018862m.g, Carubv10012580m.g, Carubv10019636m.g, Carubv10008844m.g, Carubv10018043m.g, Carubv10025950m.g, Carubv10019912m.g, Carubv10011115m.g, Carubv10016539m.g, Carubv10025163m.g, Carubv10003773m.g, Carubv10005865m.g, Carubv10018699m.g, Carubv10011289m.g, Carubv10023403m.g, Carubv10020927m.g, Carubv10000326m.g, Carubv10013608m.g, Carubv10002545m.g, Carubv10007776m.g, Carubv10019652m.g, Carubv10013895m.g, Carubv10012146m.g,
Carubv10012429m.g, Carubv10006802m.g, Carubv10008552m.g, Carubv10007614m.g, Carubv10017885m.g, Carubv10028638m.g, Carubv10001004m.g, Carubv10003511m.g, Carubv10023957m.g, Carubv10023614m.g, Carubv10008992m.g, Carubv10009083m.g, Carubv10020621m.g, Carubv10011954m.g, Carubv10027808m.g, Carubv10000977m.g, Carubv10012025m.g, Carubv10009386m.g, Carubv10024738m.g, Carubv10009357m.g, Carubv10015734m.g, Carubv10021366m.g, Carubv10008158m.g, Carubv10015114m.g, Carubv10028085m.g,
Carubv10004967m.g, Carubv10005018m.g, Carubv10008075m.g, Carubv10015444m.g, Carubv10026044m.g, Carubv10003186m.g, Carubv10009533m.g, Carubv10023900m.g, Carubv10016199m.g, Carubv10005111m.g, Carubv10003557m.g

Regulon: Carubv10014636m.g targets
